Pathway: ABC transporters - Thermococcus aciditolerans
KEGG pathway them02010
Organism: Thermococcus aciditolerans (Prokaryotes > Archaea > Methanobacteriota > Thermococcus)
Genes are placed on KEGG's reference pathway by orthology. The organism may not use every step.
Class: Environmental Information Processing > Membrane transport

Interactions and regulation (reference wiring, genes placed by orthology):
* Molybdate/Tungstate is linked to the complex of FPV09_11440 [wtpC] + FPV09_11435 [wtpB] + wtpA (relation type not given).
* Thiamine is linked to the complex of FPV09_06935 [thiQ] + FPV09_06930 [thiP] + FPV09_01215 [thiB]/FPV09_11835 [thiB] (relation type not given).
* Fe3+ is linked to the complex of FPV09_01355 [afuC] + FPV09_01350 [afuB] + FPV09_01345 [afuA] (relation type not given).
* Molybdate is linked to the complex of FPV09_00720 [modC] + FPV09_00715 [modB] + modA (relation type not given).
* Ciprofloxacin/Norfloxacin/Moxifloxacin is linked to the complex of FPV09_02340 [fluoroquinolone transport system ATP-binding protein] + FPV09_02335 [fluoroquinolone transport system permease protein] + FPV09_02330 [fluoroquinolone transport system permease protein] (relation type not given).
* Maltose/Maltodextrin is linked to FPV09_07880 [msmX] (relation type not given).
* Galactose oligosaccharide/Cyclomaltodextrin/Maltodextrin is linked to the complex of FPV09_07880 [msmX] + FPV09_07870 [ganQ] + FPV09_07865 [ganP] + FPV09_07860 [cycB] (relation type not given).
* Melibiose/Raffinose/Isomaltotriose is linked to FPV09_07880 [msmX] (relation type not given).
* Mannitol/D-Sorbitol is linked to FPV09_07880 [msmX] (relation type not given).
* Sucrose/Maltose/alpha,alpha-Trehalose is linked to FPV09_07880 [msmX] (relation type not given).
* Cellobiose is linked to FPV09_07880 [msmX] (relation type not given).
* alpha-1,5-L-Arabinobiose/alpha-1,5-L-Arabinotriose/alpha-1,5-L-Arabinotetraose is linked to FPV09_07880 [msmX] (relation type not given).
* Chitobiose is linked to FPV09_07880 [msmX] (relation type not given).
* D-Glucose/D-Mannose is linked to FPV09_07880 [msmX] (relation type not given).
* Adenosine/Inosine/Uridine is linked to the complex of FPV09_03010 [bmpA] + FPV09_02995 [nupC] + FPV09_03005 [nupA] + FPV09_03000 [nupB] (relation type not given).
* Cobalt ion is linked to the complex of FPV09_05295 [cbiQ] + FPV09_05285 [cbiM] + FPV09_05300 [cbiO] + FPV09_05290 [cbiN] (relation type not given).
* Nickel is linked to the complex of FPV09_05295 [cbiQ] + FPV09_05285 [cbiM] + FPV09_05300 [cbiO] (relation type not given).
* Biotin is linked to FPV09_01290 [bioY] (relation type not given).
* Biotin is linked to the complex of FPV09_01305 [ecfT] + FPV09_04360 [ecfA1] + FPV09_01290 [bioY] + FPV09_01300 [ecfA2] (relation type not given).

Genes:
* wtpA (FPV09_11430): tungstate ABC transporter substrate-binding protein WtpA [K15495]
* FPV09_11435: ABC transporter permease subunit [K15496]
* FPV09_11440: ATP-binding cassette domain-containing protein [K15497; EC 7.3.2.5, 7.3.2.6]
* modA (FPV09_00710): molybdate ABC transporter substrate-binding protein [K02020]
* FPV09_00715: ABC transporter permease subunit [K02018]
* FPV09_00720: ATP-binding cassette domain-containing protein [K02017; EC 7.3.2.5]
* FPV09_01345: extracellular solute-binding protein [K02012]
* FPV09_01350: iron ABC transporter permease [K02011]
* FPV09_01355: ABC transporter ATP-binding protein [K02010; EC 7.2.2.7]
* FPV09_01215: thiamine ABC transporter substrate-binding protein [K02064]
* FPV09_11835: CGP-CTERM sorting domain-containing protein [K02064]
* FPV09_06930: iron ABC transporter permease [K02063]
* FPV09_06935: ABC transporter ATP-binding protein [K02062; EC 7.6.2.15]
* FPV09_07880: ABC transporter ATP-binding protein [K10112; EC 7.5.2.-]
* FPV09_07860: extracellular solute-binding protein [K15770]
* FPV09_07865: sugar ABC transporter permease [K15771]
* FPV09_07870: ABC transporter permease subunit [K15772]
* FPV09_03010: BMP family ABC transporter substrate-binding protein [K07335]
* FPV09_03000: ABC transporter permease [K23535]
* FPV09_02995: ABC transporter permease [K23536]
* FPV09_03005: ABC transporter ATP-binding protein [K23537]
* FPV09_05290: cobalt transporter [K02009]
* FPV09_05285: energy-coupling factor ABC transporter permease [K02007]
* FPV09_05295: cobalt ABC transporter permease [K02008]
* FPV09_05300: ATP-binding cassette domain-containing protein [K02006]
* FPV09_01290: biotin transporter BioY [K03523]
* FPV09_01305: energy-coupling factor transporter transmembrane protein EcfT [K16785]
* FPV09_04360: ATP-binding cassette domain-containing protein [K16786; EC 7.-.-.-]
* FPV09_01300: ABC transporter ATP-binding protein [K16787; EC 7.-.-.-]
* FPV09_02330: ABC transporter permease [K16905]
* FPV09_02335: ABC transporter permease [K16906]
* FPV09_02340: ABC transporter ATP-binding protein [K16907; EC 7.6.2.-]
